A KEGG organism pathway
Organism: Actinomadura graeca (Prokaryotes > Bacteria > Actinomycetota > Actinomadura)
The steps and any description are KEGG's general ones. This genome's genes are matched to them by orthology.
Only part of this genome's gene assignments is listed here.

[Reactions]
- Perillyl aldehyde => Perillic acid. Perillyl aldehyde + H2O + NAD+ <=> Perillic acid + NADH + H+ (R06366, EC 1.2.1.3). Catalysed by aldehyde dehydrogenase (NAD+): AGRA3207_001914, AGRA3207_005401.

Name of this pathway: Limonene and pinene degradation - Actinomadura graeca
KEGG pathway agra00903
Class: Metabolism > Metabolism of terpenoids and polyketides
